L-valine biosynthesis in Cohaesibacter gelatinilyticus

Class: Amino-acid biosynthesis. Proteins placed by automatic annotation (unreviewed entries).

Sub-pathway: L-valine from pyruvate
Step 1 of 4: acetolactate synthase (EC 2.2.1.6). Genes: SAMN06265368_1889 (A0A285NJ75), SAMN06265368_1890 (A0A285NM86)
  2 pyruvate + H(+) = (2S)-2-acetolactate + CO2 [RHEA:25249]
Step 2 of 4: ketol-acid reductoisomerase (NADP(+)) (EC 1.1.1.86); ketol-acid reductoisomerase [NAD(P)(+)] (EC 1.1.1.383). Genes: ilvC (SAMN06265368_1887, A0A285NJ23)
  (2R)-2,3-dihydroxy-3-methylbutanoate + NADP(+) = (2S)-2-acetolactate + NADPH + H(+) [RHEA:22068]
  (2R,3R)-2,3-dihydroxy-3-methylpentanoate + NADP(+) = (S)-2-ethyl-2-hydroxy-3-oxobutanoate + NADPH + H(+) [RHEA:13493]
Step 3 of 4: dihydroxy-acid dehydratase (EC 4.2.1.9). Genes: ilvD (SAMN06265368_4161, A0A285PIH3)
  (2R)-2,3-dihydroxy-3-methylbutanoate = 3-methyl-2-oxobutanoate + H2O [RHEA:24809]
  (2R,3R)-2,3-dihydroxy-3-methylpentanoate = (S)-3-methyl-2-oxopentanoate + H2O [RHEA:27694]
Step 4 of 4: branched-chain-amino-acid transaminase (EC 2.6.1.42). Genes: ilvE (SAMN06265368_3978, A0A285PHZ9)
  L-isoleucine + 2-oxoglutarate = (S)-3-methyl-2-oxopentanoate + L-glutamate [RHEA:24801]
  L-leucine + 2-oxoglutarate = 4-methyl-2-oxopentanoate + L-glutamate [RHEA:18321]
  L-valine + 2-oxoglutarate = 3-methyl-2-oxobutanoate + L-glutamate [RHEA:24813]
